MapMan bin: Cell cycle organisation > mitosis and meiosis > sister chromatid separation > cohesin regulator complex > component SCC3
Species: Brachypodium distachyon
Database: MapMan bin assignment (PLAZA 5.0)
Identifier: 13.3.4.1.5
Parent bin: Cell cycle organisation > mitosis and meiosis > sister chromatid separation > cohesin regulator complex

Genes assigned to this bin (1):
- LOC100839138 (sister-chromatid cohesion protein 3)
